Cellular respiration > oxidative phosphorylation > NADH dehydrogenase complex > non-core modules > beta subcomplex > component NDUFB2
Pisum sativum, MapMan bin assignment (PLAZA 5.0)

Identifier: 2.4.1.4.2.2
Parent bin: Cellular respiration > oxidative phosphorylation > NADH dehydrogenase complex > non-core modules > beta subcomplex

Genes assigned to this bin (1):
- Psat7g177480
